AMP biosynthesis via salvage pathway in Halogeometricum pallidum JCM 14848

Class: Purine metabolism. Proteins placed by automatic annotation (unreviewed entries).

Sub-pathway: AMP from ADP
Step 1 of 1: adenylate kinase (EC 2.7.4.3). Genes: adk (C474_06050, M0DDI4)
  AMP + ATP = 2 ADP [RHEA:12973]
